Prupe.3G014900 targets
Prunus persica, PlantRegMap

Method: promoter scan with the factor's binding motif, no further support

Genes with the motif in their promoter (349):
Prupe.1G462900, Prupe.6G322300, Prupe.2G155700, Prupe.3G034600, Prupe.6G155300, Prupe.5G094400, Prupe.4G014400, Prupe.2G179800, Prupe.1G324100, Prupe.2G315900, Prupe.2G131100, Prupe.5G015700, Prupe.2G017200, Prupe.8G117200, Prupe.4G046600, Prupe.4G224500, Prupe.5G003800, Prupe.4G124600, Prupe.7G195000, Prupe.7G135500, Prupe.1G387000, Prupe.2G169800, Prupe.8G228200, Prupe.8G253400, Prupe.1G121200,
Prupe.2G136100, Prupe.6G190500, Prupe.6G043000, Prupe.7G091000, Prupe.6G125800, Prupe.2G074400, Prupe.5G098700, Prupe.6G120100, Prupe.1G447600, Prupe.5G149100, Prupe.3G124900, Prupe.8G197500, Prupe.2G080700, Prupe.6G172400, Prupe.4G258900, Prupe.3G303400, Prupe.8G186100, Prupe.7G161100, Prupe.2G011300, Prupe.8G121500, Prupe.7G069500, Prupe.2G144300, Prupe.5G074300, Prupe.3G104300, Prupe.I000700,
Prupe.5G132300, Prupe.6G215700, Prupe.1G189900, Prupe.8G189500, Prupe.1G293400, Prupe.1G476500, Prupe.1G290500, Prupe.3G199500, Prupe.8G105700, Prupe.5G110200, Prupe.8G018300, Prupe.1G001900, Prupe.2G246600, Prupe.4G100000, Prupe.7G210000, Prupe.3G295800, Prupe.6G314500, Prupe.4G252400, Prupe.7G244100, Prupe.8G187900, Prupe.2G151600, Prupe.7G174700, Prupe.1G030800, Prupe.1G036100, Prupe.1G452500,
Prupe.6G336300, Prupe.5G207700, Prupe.8G011500, Prupe.6G006400, Prupe.6G219600, Prupe.3G006900, Prupe.4G216700, Prupe.8G146000, Prupe.3G042200, Prupe.2G132500, Prupe.2G244900, Prupe.8G054500, Prupe.1G348700, Prupe.8G238600, Prupe.1G426800, Prupe.1G211900, Prupe.1G526100, Prupe.1G561500, Prupe.7G046500, Prupe.5G045800, Prupe.3G060500, Prupe.1G308700, Prupe.5G046600, Prupe.1G076100, Prupe.1G146700,
Prupe.4G212400, Prupe.3G017300, Prupe.3G078300, Prupe.7G114900, Prupe.6G261900, Prupe.1G383900, Prupe.3G113300, Prupe.5G090600, Prupe.1G380300, Prupe.8G125500, Prupe.1G478900, Prupe.5G193100, Prupe.4G130800, Prupe.1G411200, Prupe.1G542600, Prupe.1G327100, Prupe.2G084100, Prupe.7G221300, Prupe.4G198800, Prupe.6G259300, Prupe.6G107200, Prupe.6G146200, Prupe.8G163000, Prupe.2G212000, Prupe.1G327200,
Prupe.8G123200, Prupe.3G214000, Prupe.1G400200, Prupe.8G095300, Prupe.5G164200, Prupe.2G310000, Prupe.6G307500, Prupe.8G215700, Prupe.4G254700, Prupe.2G042700, Prupe.1G204000, Prupe.1G317500, Prupe.6G309800, Prupe.1G334000, Prupe.3G147100, Prupe.3G095300, Prupe.2G190900, Prupe.1G312900, Prupe.I001400, Prupe.3G033000, Prupe.3G303500, Prupe.2G061500, Prupe.5G166600, Prupe.1G207200, Prupe.8G048100,
Prupe.2G131200, Prupe.1G532300, Prupe.1G283100, Prupe.7G125300, Prupe.1G348800, Prupe.7G148200, Prupe.2G296200, Prupe.1G480700, Prupe.3G289400, Prupe.7G097700, Prupe.7G111200, Prupe.1G268300, Prupe.3G164700, Prupe.7G098200, Prupe.8G251900, Prupe.2G290100, Prupe.3G127800, Prupe.7G086300, Prupe.8G141600, Prupe.3G102300, Prupe.5G205300, Prupe.1G490300, Prupe.1G443200, Prupe.1G409000, Prupe.4G267400,
Prupe.1G299000, Prupe.4G226800, Prupe.2G127700, Prupe.4G043500, Prupe.4G104900, Prupe.1G166200, Prupe.8G136600, Prupe.1G306500, Prupe.1G410400, Prupe.2G168600, Prupe.7G109100, Prupe.1G117800, Prupe.1G238300, Prupe.4G180600, Prupe.5G029900, Prupe.1G301100, Prupe.6G041600, Prupe.1G165100, Prupe.1G257300, Prupe.4G113700, Prupe.6G023300, Prupe.8G271100, Prupe.4G227600, Prupe.4G262100, Prupe.1G277000,
Prupe.5G207800, Prupe.7G255500, Prupe.1G196800, Prupe.4G222600, Prupe.1G113500, Prupe.6G315800, Prupe.8G112500, Prupe.6G069100, Prupe.5G060800, Prupe.1G265300, Prupe.7G269300, Prupe.6G092500, Prupe.1G475100, Prupe.8G264600, Prupe.7G227300, Prupe.1G283200, Prupe.6G078400, Prupe.2G252800, Prupe.7G037500, Prupe.1G359300, Prupe.6G355900, Prupe.2G312300, Prupe.7G101900, Prupe.7G029100, Prupe.6G098000,
Prupe.6G157600, Prupe.1G266400, Prupe.3G091500, Prupe.3G246600, Prupe.1G126600, Prupe.6G119600, Prupe.2G006200, Prupe.1G429800, Prupe.7G085800, Prupe.6G248300, Prupe.1G226700, Prupe.1G483200, Prupe.2G006400, Prupe.8G140300, Prupe.6G156000, Prupe.4G074300, Prupe.2G278100, Prupe.1G226600, Prupe.7G225100, Prupe.1G178800, Prupe.3G173900, Prupe.1G064400, Prupe.8G093700, Prupe.4G105400, Prupe.5G079900,
Prupe.4G074200, Prupe.7G043700, Prupe.1G266900, Prupe.7G076500, Prupe.7G232100, Prupe.7G167400, Prupe.2G132200, Prupe.6G024800, Prupe.1G380100, Prupe.1G490200, Prupe.3G286800, Prupe.5G110500, Prupe.6G332800, Prupe.2G001200, Prupe.2G176400, Prupe.8G016900, Prupe.5G080900, Prupe.3G134000, Prupe.2G063500, Prupe.7G190400, Prupe.4G282900, Prupe.7G019000, Prupe.1G357600, Prupe.1G364400, Prupe.1G134200,
Prupe.7G216600, Prupe.3G178000, Prupe.1G564800, Prupe.3G077600, Prupe.3G158000, Prupe.8G080900, Prupe.5G206800, Prupe.1G580500, Prupe.8G152900, Prupe.1G454700, Prupe.2G297300, Prupe.1G369000, Prupe.7G180100, Prupe.2G223700, Prupe.4G251100, Prupe.6G239200, Prupe.5G071700, Prupe.1G155100, Prupe.7G184400, Prupe.6G356100, Prupe.6G069700, Prupe.2G193200, Prupe.2G226300, Prupe.1G324200, Prupe.1G192200,
Prupe.3G253600, Prupe.1G561400, Prupe.8G240700, Prupe.2G203700, Prupe.1G475800, Prupe.4G234400, Prupe.5G096200, Prupe.2G198900, Prupe.1G048600, Prupe.1G502400, Prupe.2G057000, Prupe.5G025900, Prupe.7G256000, Prupe.8G155300, Prupe.1G219500, Prupe.1G316800, Prupe.1G039000, Prupe.2G052600, Prupe.2G110400, Prupe.8G258700, Prupe.3G156700, Prupe.3G067500, Prupe.6G040900, Prupe.1G010600, Prupe.1G047100,
Prupe.3G188200, Prupe.1G460900, Prupe.1G518400, Prupe.6G256300, Prupe.6G121800, Prupe.6G107600, Prupe.1G421100, Prupe.6G303600, Prupe.1G152500, Prupe.8G217800, Prupe.1G434500, Prupe.7G184200, Prupe.2G292300, Prupe.8G003900, Prupe.4G086300, Prupe.1G293300, Prupe.6G335200, Prupe.1G447700, Prupe.7G018200, Prupe.7G055100, Prupe.1G305700, Prupe.1G080200, Prupe.4G276600, Prupe.3G276000
